# Naphthalene degradation - Gardnerella swidsinskii
KEGG pathway gsw00626
Organism: Gardnerella swidsinskii (Prokaryotes > Bacteria > Actinomycetota > Gardnerella)
Derived from the reference map by orthology, which does not show that the pathway is active here.
Class: Metabolism > Xenobiotics biodegradation and metabolism

[Reactions]
  1-Hydroxymethylnaphthalene => 1-Naphthaldehyde. 1-Hydroxymethylnaphthalene + NAD+ <=> 1-Naphthaldehyde + NADH + H+ (R06917, EC 1.1.1.1). Catalysed by acetaldehyde dehydrogenase / alcohol dehydrogenase: adhE (K9E37_04390).
  (2-Naphthyl)methanol => 2-Naphthaldehyde. (2-Naphthyl)methanol + NAD+ <=> 2-Naphthaldehyde + NADH + H+ (R06927, EC 1.1.1.1). Catalysed by acetaldehyde dehydrogenase / alcohol dehydrogenase: adhE.
